# Galactose metabolism - Helicobacter mastomyrinus
KEGG pathway hmy00052
Organism: Helicobacter mastomyrinus (Prokaryotes > Bacteria > Campylobacterota > Helicobacter)
Genes are placed on KEGG's reference pathway by orthology. The organism may not use every step.
Only part of this genome's gene assignments is listed here.
Class: Metabolism > Carbohydrate metabolism

Reactions
  UDP-alpha-D-galactose <=> UDP-glucose. UDP-glucose <=> UDP-alpha-D-galactose (R00291, EC 5.1.3.2). Catalysed by UDP-glucose 4-epimerase: galE (V3I05_09250).
  D-Glucose 1-phosphate <=> UDP-glucose. UTP + D-Glucose 1-phosphate <=> Diphosphate + UDP-glucose (R00289, EC 2.7.7.9). Catalysed by UTP--glucose-1-phosphate uridylyltransferase: galU (V3I05_07660).

Modules complete in this genome
  UDP-Galf biosynthesis, UDP-Glc => UDP-Galf (M01004)
